Clusters of the STRING functional association network
Organism: Nicotiana tabacum

Mostly uncharacterized, incl. Protein of unknown function DUF761, plant, and Protein BIG GRAIN 1-like: LOC107761374, LOC107762142, LOC107763510, LOC107764457, LOC107766365, LOC107766843, LOC107767314, LOC107767698, LOC107769334, LOC107769521, LOC107770263, LOC107771113, LOC107771612, LOC107773591, LOC107780540, LOC107782426, LOC107784519, LOC107785384, LOC107785526, LOC107785790, LOC107787586, LOC107788564, LOC107788738, LOC107790982, LOC107791111, LOC107791985, LOC107792205, LOC107793370, LOC107796865, LOC107797982, LOC107799859, LOC107800346, LOC107806687, LOC107807054, LOC107807377, LOC107808329, LOC107812028, LOC107813775, LOC107814820, LOC107815270, LOC107816206, LOC107817325, LOC107817255, LOC107819069, LOC107819475, LOC107819908, LOC107820315, LOC107820928, LOC107822245, LOC107823518, LOC107823805, LOC107825137, LOC107827063, LOC107829904, LOC107830396, LOC107830637, LOC107831971, LOC107832212, LOC107832373
Mostly uncharacterized, incl. Protein BIG GRAIN 1-like, and Protein of unknown function DUF761, plant: LOC107761374, LOC107764457, LOC107766843, LOC107767314, LOC107767698, LOC107769334, LOC107769521, LOC107770263, LOC107771113, LOC107771612, LOC107773591, LOC107780540, LOC107784519, LOC107785384, LOC107785790, LOC107788738, LOC107791111, LOC107791985, LOC107792205, LOC107793370, LOC107796865, LOC107797982, LOC107807054, LOC107807377, LOC107808329, LOC107812028, LOC107813775, LOC107814820, LOC107815270, LOC107816206, LOC107817325, LOC107819475, LOC107819908, LOC107820315, LOC107820928, LOC107822245, LOC107823518, LOC107825137, LOC107827063, LOC107830396, LOC107830637, LOC107831971, LOC107832373
Mostly uncharacterized, incl. Protein BIG GRAIN 1-like, and Protein BPS1: LOC107761374, LOC107764457, LOC107766843, LOC107767314, LOC107767698, LOC107769334, LOC107769521, LOC107770263, LOC107771113, LOC107771612, LOC107773591, LOC107780540, LOC107784519, LOC107785384, LOC107785790, LOC107788738, LOC107791985, LOC107792205, LOC107793370, LOC107796865, LOC107797982, LOC107807377, LOC107808329, LOC107812028, LOC107813775, LOC107814820, LOC107815270, LOC107816206, LOC107817325, LOC107819475, LOC107820315, LOC107820928, LOC107822245, LOC107823518, LOC107825137, LOC107830396, LOC107831971, LOC107832373
Mostly uncharacterized, incl. Protein BIG GRAIN 1-like, and Domain of unknown function DUF4408: LOC107764457, LOC107767314, LOC107767698, LOC107770263, LOC107771113, LOC107771612, LOC107773591, LOC107784519, LOC107785384, LOC107785790, LOC107791985, LOC107793370, LOC107796865, LOC107797982, LOC107807377, LOC107808329, LOC107812028, LOC107813775, LOC107815270, LOC107819475, LOC107820315, LOC107822245, LOC107823518, LOC107830396, LOC107831971
Mostly uncharacterized, incl. Domain of unknown function DUF4408, and SAM domain (Sterile alpha motif): LOC107764457, LOC107767314, LOC107770263, LOC107771113, LOC107771612, LOC107784519, LOC107785790, LOC107793370, LOC107797982, LOC107807377, LOC107808329, LOC107812028, LOC107813775, LOC107815270, LOC107819475, LOC107820315, LOC107822245
Mostly uncharacterized, incl. Protein BPS1, and Protein BIG GRAIN 1-like: LOC107764457, LOC107767314, LOC107771113, LOC107771612, LOC107784519, LOC107793370, LOC107812028, LOC107815270, LOC107819475, LOC107820315, LOC107822245
Mixed, incl. Protein BPS1, and Protein BIG GRAIN 1-like: LOC107764457, LOC107771113, LOC107784519, LOC107815270, LOC107820315, LOC107822245
Mixed, incl. SAM domain (Sterile alpha motif), and Domain of unknown function DUF4408: LOC107770263, LOC107785790, LOC107797982, LOC107807377, LOC107808329, LOC107813775
Mixed, incl. Plant calmodulin-binding domain, and Fantastic Four meristem regulator: LOC107767698, LOC107773591, LOC107785384, LOC107791985, LOC107796865, LOC107823518
Mostly uncharacterized, incl. Protein BPS1, and Protein BIG GRAIN 1-like: LOC107761374, LOC107766843, LOC107769334, LOC107769521, LOC107780540, LOC107788738, LOC107792205, LOC107814820, LOC107816206, LOC107817325, LOC107820928, LOC107825137, LOC107832373
Mixed, incl. Protein BIG GRAIN 1-like, and PADRE domain: LOC107766843, LOC107769521, LOC107788738, LOC107820928, LOC107825137
Mixed, incl. Phosphatidylserine binding, and Hydrophobic seed protein domain: LOC107791111, LOC107807054, LOC107819908, LOC107827063, LOC107830637
Mostly uncharacterized, incl. LURP-one-related, and Protein of unknown function (DUF1666): LOC107762142, LOC107763510, LOC107766365, LOC107782426, LOC107785526, LOC107787586, LOC107788564, LOC107790982, LOC107799859, LOC107800346, LOC107806687, LOC107817255, LOC107819069, LOC107823805, LOC107829904, LOC107832212
Mixed, incl. LURP-one-related, and Protein of unknown function (DUF1666): LOC107763510, LOC107782426, LOC107785526, LOC107787586, LOC107788564, LOC107800346, LOC107806687, LOC107819069, LOC107823805, LOC107829904, LOC107832212
Mixed, incl. Protein of unknown function (DUF1666), and Ino80 complex: LOC107763510, LOC107782426, LOC107785526, LOC107787586, LOC107800346, LOC107832212
Mixed, incl. Uncharacterized protein At4g22758-like, and Macromolecule depalmitoylation: LOC107762142, LOC107766365, LOC107790982, LOC107799859, LOC107817255
Mostly uncharacterized, incl. Hydrophobic seed protein domain, and Pentatricopeptide repeat-containing protein THA8L-like: LOC107764233, LOC107764557, LOC107772677, LOC107774388, LOC107776669, LOC107780638, LOC107781318, LOC107782589, LOC107785042, LOC107788471, LOC107789484, LOC107789744, LOC107792364, LOC107795077, LOC107795303, LOC107796703, LOC107797722, LOC107798091, LOC107800673, LOC107803528, LOC107803613, LOC107804558, LOC107806416, LOC107811263, LOC107812995, LOC107816283, LOC107816355, LOC107818190, LOC107819282, LOC107822580, LOC107828867, LOC107829155, LOC107829894, LOC107831447, NtEIG-C29
Mixed, incl. Pentatricopeptide repeat-containing protein THA8L-like, and Hydrophobic seed protein domain: LOC107764233, LOC107764557, LOC107772677, LOC107774388, LOC107776669, LOC107781318, LOC107782589, LOC107785042, LOC107788471, LOC107789484, LOC107792364, LOC107795077, LOC107796703, LOC107797722, LOC107798091, LOC107803528, LOC107803613, LOC107804558, LOC107806416, LOC107811263, LOC107812995, LOC107816283, LOC107816355, LOC107818190, LOC107819282, LOC107822580, LOC107828867, LOC107829155, NtEIG-C29
Mixed, incl. Pentatricopeptide repeat-containing protein THA8L-like, and Protein NDR1-like: LOC107772677, LOC107774388, LOC107776669, LOC107781318, LOC107788471, LOC107789484, LOC107796703, LOC107797722, LOC107798091, LOC107803613, LOC107804558, LOC107806416, LOC107811263, LOC107816355, LOC107818190, LOC107819282, LOC107822580, LOC107828867, LOC107829155
Mixed, incl. WPP domain-containing protein 1/2/3, and Protein of unknown function (DUF1442): LOC107774388, LOC107776669, LOC107796703, LOC107818190, LOC107819282, LOC107828867, LOC107829155
Mixed, incl. Fasciclin domain, and S-locus-specific glycoprotein/EP1: LOC107797722, LOC107798091, LOC107803613, LOC107804558, LOC107806416, LOC107816355
Mixed, incl. S-locus-specific glycoprotein/EP1, and Protein of unknown function wound-induced: LOC107764233, LOC107785042, LOC107792364, LOC107803528, LOC107812995, NtEIG-C29
Transcription factor IBH1-like, bHLH domain: LOC107765527, LOC107781644, LOC107788418, LOC107819694, LOC107827864
Mixed, incl. Phloem protein 2-like, and Pectin methyltransferase CGR2/3: LOC107759470, LOC107760291, LOC107760528, LOC107763838, LOC107764429, LOC107765481, LOC107766781, LOC107770483, LOC107770974, LOC107771153, LOC107771319, LOC107772236, LOC107775993, LOC107776606, LOC107776400, LOC107778703, LOC107781098, LOC107783818, LOC107787210, LOC107788180, LOC107793911, LOC107794233, LOC107796653, LOC107799207, LOC107804123, LOC107805401, LOC107809008, LOC107809429, LOC107811375, LOC107816581, LOC107816433, LOC107817561, LOC107818339, LOC107819998, LOC107820174, LOC107820837, LOC107822965, LOC107823404, LOC107824786, LOC107825187, LOC107825302, LOC107825309, LOC107827455, LOC107828063, LOC107828760, LOC107828804, LOC107828856, LOC107830428, LOC107830869, LOC107830984, LOC107831105, LOC107831835, LOC107832388, LOC107832746
Mixed, incl. Phloem protein 2-like, and Protein of unknown function (DUF1191): LOC107759470, LOC107760291, LOC107760528, LOC107763838, LOC107765481, LOC107766781, LOC107770483, LOC107771153, LOC107771319, LOC107772236, LOC107775993, LOC107776606, LOC107776400, LOC107778703, LOC107783818, LOC107787210, LOC107788180, LOC107793911, LOC107794233, LOC107796653, LOC107799207, LOC107805401, LOC107809008, LOC107811375, LOC107816581, LOC107816433, LOC107817561, LOC107818339, LOC107819998, LOC107820174, LOC107820837, LOC107822965, LOC107823404, LOC107824786, LOC107825187, LOC107825309, LOC107827455, LOC107828063, LOC107828804, LOC107828856, LOC107830428, LOC107830869, LOC107830984, LOC107831835, LOC107832388, LOC107832746
Mostly uncharacterized, incl. Protein of unknown function (DUF1191), and Protein DMP: LOC107759470, LOC107760291, LOC107760528, LOC107763838, LOC107765481, LOC107770483, LOC107771153, LOC107771319, LOC107772236, LOC107775993, LOC107776606, LOC107783818, LOC107787210, LOC107788180, LOC107793911, LOC107794233, LOC107799207, LOC107809008, LOC107816433, LOC107817561, LOC107818339, LOC107819998, LOC107820174, LOC107820837, LOC107822965, LOC107823404, LOC107824786, LOC107825309, LOC107827455, LOC107828063, LOC107828804, LOC107828856, LOC107830428, LOC107830869, LOC107830984, LOC107831835, LOC107832388
Mostly uncharacterized, incl. Protein of unknown function (DUF1191), and Regulation of respiratory gaseous exchange: LOC107759470, LOC107760291, LOC107760528, LOC107763838, LOC107765481, LOC107770483, LOC107771153, LOC107771319, LOC107776606, LOC107787210, LOC107788180, LOC107793911, LOC107794233, LOC107799207, LOC107809008, LOC107816433, LOC107817561, LOC107818339, LOC107819998, LOC107820174, LOC107820837, LOC107822965, LOC107823404, LOC107824786, LOC107825309, LOC107827455, LOC107828063, LOC107828804, LOC107830428, LOC107830984, LOC107831835, LOC107832388
Mostly uncharacterized, incl. Protein of unknown function (DUF1191), and Protein of unknown function (DUF630): LOC107759470, LOC107760291, LOC107763838, LOC107765481, LOC107770483, LOC107771153, LOC107788180, LOC107793911, LOC107799207, LOC107809008, LOC107816433, LOC107817561, LOC107818339, LOC107819998, LOC107820174, LOC107820837, LOC107824786, LOC107825309, LOC107828804, LOC107830428, LOC107830984, LOC107831835
Mixed, incl. Dirigent-like protein, and Protein of unknown function (DUF677): LOC107759470, LOC107760291, LOC107763838, LOC107765481, LOC107788180, LOC107793911, LOC107809008, LOC107816433, LOC107817561, LOC107818339, LOC107819998, LOC107824786, LOC107830428, LOC107830984
Mixed, incl. Adaptor protein Cbl, N-terminal domain superfamily, and Quercetin 7-O-glucosyltransferase activity: LOC107760291, LOC107763838, LOC107816433, LOC107818339, LOC107819998
Mixed, incl. Protein of unknown function (DUF677), and Protein of unknown function (DUF679): LOC107759470, LOC107765481, LOC107788180, LOC107817561, LOC107824786
Mixed, incl. Regulation of respiratory gaseous exchange, and BURP domain: LOC107799207, LOC107820174, LOC107820837, LOC107825309, LOC107828804, LOC107831835
Mixed, incl. Regulation of respiratory gaseous exchange, and Protein of unknown function (DUF1191): LOC107760528, LOC107771319, LOC107776606, LOC107787210, LOC107794233, LOC107822965, LOC107823404, LOC107827455, LOC107828063, LOC107832388
Mixed, incl. Regulation of respiratory gaseous exchange, and Adaptor protein Cbl, N-terminal domain superfamily: LOC107776606, LOC107787210, LOC107794233, LOC107823404, LOC107828063
Mixed, incl. Protein of unknown function (DUF1191), and Xylanase inhibitor I-like: LOC107760528, LOC107771319, LOC107822965, LOC107827455, LOC107832388
Pseudouridine synthesis, and Translation-initiation factor 2: LOC107758953, LOC107759237, LOC107762965, LOC107763352, LOC107765583, LOC107766153, LOC107766361, LOC107766976, LOC107767519, LOC107774819, LOC107778989, LOC107781801, LOC107782153, LOC107782483, LOC107788492, LOC107788464, LOC107788491, LOC107788926, LOC107789005, LOC107790134, LOC107791501, LOC107793492, LOC107794437, LOC107796952, LOC107797573, LOC107801398, LOC107803124, LOC107803326, LOC107805283, LOC107805403, LOC107805678, LOC107814582, LOC107816339, LOC107820501, LOC107820383, LOC107821443, LOC107822231, LOC107826104, LOC107826834, LOC107827828, LOC107832343
Mixed, incl. Box H/ACA RNP complex, and H/ACA ribonucleoprotein complex non-core subunit Naf1: LOC107758953, LOC107759237, LOC107762965, LOC107763352, LOC107765583, LOC107766153, LOC107766976, LOC107767519, LOC107774819, LOC107778989, LOC107781801, LOC107782483, LOC107788464, LOC107788491, LOC107788926, LOC107789005, LOC107790134, LOC107793492, LOC107794437, LOC107797573, LOC107801398, LOC107803124, LOC107803326, LOC107805283, LOC107805678, LOC107814582, LOC107821443, LOC107822231, LOC107826104, LOC107827828, LOC107832343
Mixed, incl. Pectin methyltransferase CGR2/3, and Protein of unknown function (DUF1191): LOC107778703, LOC107805401, LOC107811375, LOC107816581, LOC107825187
Mixed, incl. Regulation of respiratory gaseous exchange, and Cell wall pectin metabolic process: LOC107770974, LOC107781098, LOC107809429, LOC107825302, LOC107828760
Box H/ACA RNP complex, and H/ACA ribonucleoprotein complex non-core subunit Naf1: LOC107758953, LOC107759237, LOC107762965, LOC107765583, LOC107766153, LOC107766976, LOC107774819, LOC107778989, LOC107781801, LOC107782483, LOC107788464, LOC107789005, LOC107790134, LOC107793492, LOC107797573, LOC107801398, LOC107803124, LOC107803326, LOC107805678, LOC107814582, LOC107821443, LOC107822231, LOC107826104, LOC107827828, LOC107832343
